MapMan bin: Lipid metabolism > fatty acid biosynthesis > acetyl-CoA carboxylation > polymeric acetyl-CoA carboxylase complex > carboxyltransferase subunit beta
Species: Utricularia gibba
Database: MapMan bin assignment (PLAZA 5.0)
Identifier: 5.1.3.2.2
Parent bin: Lipid metabolism > fatty acid biosynthesis > acetyl-CoA carboxylation > polymeric acetyl-CoA carboxylase complex

Genes assigned to this bin (1):
- unitig_91.g26508
